Organism: Roseicitreum antarcticum ZS2-28, genome GCF_014681765.1 (Alphaproteobacteria); 4 of 5 orthologous groups of one pathway present.

- DeoD, Purine-nucleoside phosphorylase (COG0813; EC 2.4.2.1): H9529_RS07710 (WP_092887516.1, 236 aa)
  (1) a purine D-ribonucleoside + phosphate = a purine nucleobase + alpha-D-ribose 1-phosphate. (2) a purine 2'-deoxy-D-ribonucleoside + phosphate = a purine nucleobase + 2-deoxy-alpha-D-ribose 1-phosphate
- Apt, Adenine/guanine phosphoribosyltransferases (COG0503; EC 2.4.2.7): H9529_RS00830 (WP_092885646.1, 239 aa)
  AMP + diphosphate = 5-phospho-alpha-D-ribose 1-diphosphate + adenine
- HptA, Hypoxanthine-guanine phosphoribosyltransferase (COG0634; EC 2.4.2.8): H9529_RS06700 (WP_176847010.1, 178 aa)
  IMP + diphosphate = hypoxanthine + 5-phospho-alpha-D-ribose 1-diphosphate
- Hpt1, Hypoxanthine phosphoribosyltransferase (COG2236; EC  2.4.2.8;EC 2.4.2.22): H9529_RS03645 (WP_092889756.1, 166 aa)
  IMP + diphosphate = hypoxanthine + 5-phospho-alpha-D-ribose 1-diphosphate; XMP + diphosphate = xanthine + 5-phospho-alpha-D-ribose 1-diphosphate
Not found in this genome: XapA (COG0005)

Pathway or system: Purine salvage.
